Organism: Pyronema omphalodes CBS 100304. Proteins placed by automatic annotation (unreviewed entries).

Member: very-long-chain 3-oxoacyl-CoA reductase (EC 1.1.1.330). Genes: PCON_13317 (U4LFG5)
  a very-long-chain (3R)-3-hydroxyacyl-CoA + NADP(+) = a very-long-chain 3-oxoacyl-CoA + NADPH + H(+) [RHEA:48680]
Other members. Genes: PCON_04118 (U4LRP9)

Pathway: fatty acid biosynthesis (lipid metabolism) in Pyronema omphalodes CBS 100304.
